FAD biosynthesis in Acinetobacter silvestris

Class: Cofactor biosynthesis. Proteins placed by automatic annotation (unreviewed entries).

Sub-pathway: FAD from FMN
Step 1 of 1: FAD synthase (EC 2.7.7.2); riboflavin kinase (EC 2.7.1.26). Genes: B9T28_12500 (A0A1Y3CCH8)
  FMN + ATP + H(+) = FAD + diphosphate [RHEA:17237]
  riboflavin + ATP = FMN + ADP + H(+) [RHEA:14357]
